Unassigned in Serratia odorifera DSM 4582
Subsystem of AGORA2 Serratia odorifera DSM 4582, a genome-scale metabolic model of Serratia odorifera DSM 4582, version 2.01. It holds 5 reactions and 5 genes.

reaction | equation | compartment | EC | gene rule | PMID
Propanoate:CoA ligase (AMP-forming) irreversible | ATP + H+ + Propionate → Propinol adenylate + Diphosphate | cytosol | - | HMPREF0758_RS04350 | -
Propinol Adenylate:Coa Ligase (AMP-Forming) Ec:6.2.1.17 Ec:6.2.1.1 | Propinol adenylate + CoA ⇌ AMP + H+ + Propanoyl-CoA | cytosol | 6.2.1.17 | HMPREF0758_RS04350 | -
ATP:(R)-Glycerate 3-Phosphotransferase Ec:2.7.1.31 | ATP + D-glycerate → 3-Phospho-D-glycerate + ADP + H+ | cytosol | 2.7.1.31 | HMPREF0758_RS02245 or HMPREF0758_RS00650 | -
Isocitrate:NADP+ Oxidoreductase (Decarboxylating) Ec:1.1.1.42 | Isocitrate + NADP+ ⇌ oxalatosuccinate(3-) + H+ + NADPH | cytosol | 1.1.1.42 | HMPREF0758_RS19095 or HMPREF0758_RS19400 | -
Oxalosuccinate:NADP+ Oxidoreductase (Decarboxylating) Ec:1.1.1.42 | oxalatosuccinate(3-) + H+ → 2-Oxoglutarate + CO2 | cytosol | 1.1.1.42 | HMPREF0758_RS19400 or HMPREF0758_RS19095 | -

Genes: HMPREF0758_RS19400, HMPREF0758_RS19095, HMPREF0758_RS04350, HMPREF0758_RS02245, HMPREF0758_RS00650